Amino Acid Metabolism in Clostridium kluyveri DSM 555
Subsystem of EMBL GEMs Clostridium kluyveri DSM 555, a genome-scale metabolic model of Clostridium kluyveri DSM 555. It holds 3 reactions and 5 genes.
The model file names no subsystems; reactions are grouped by the subsystem or pathway that their identifiers have in BiGG, VMH, KEGG or MetaCyc, so a group may be only a fragment of its pathway.

1. L-alanine dehydrogenase, EC 1.4.1.1
   L-Alanine + H2O + NAD+ => H+ + NADH + Ammonium + Pyruvate  (cytosol)
   Genes: WP_011989229.1

2. Pyridoxal-5-phosphate synthase
   Glyceraldehyde 3-phosphate + L-Glutamine + Alpha-D-Ribose 5-phosphate => L-Glutamate + H+ + 3 H2O + Phosphate + Pyridoxal 5'-phosphate  (cytosol)
   Genes: WP_012102759.1 and WP_012102761.1

3. Ornithine transacetylase, EC 2.3.1.35
   N2-Acetyl-L-ornithine + L-Glutamate <=> N-Acetyl-L-glutamate + Ornithine  (cytosol)
   Genes: WP_011989220.1 or WP_012101946.1

Genes: WP_011989229.1, WP_011989220.1, WP_012101946.1, WP_012102759.1, WP_012102761.1